One subsystem of EMBL GEMs Massilia namucuonensis CGMCC 1 11014, a genome-scale metabolic model of Massilia namucuonensis CGMCC 1 11014: 23 reactions and 21 genes.
The model file names no subsystems; reactions are grouped by the subsystem or pathway that their identifiers have in BiGG, VMH, KEGG or MetaCyc, so a group may be only a fragment of its pathway.

1. Adenylosuccinate synthase, EC 6.3.4.4
   L-Aspartate + GTP + IMP => N6-(1,2-Dicarboxyethyl)-AMP + GDP + 2 H+ + Phosphate  (cytosol)
   Genes: WP_093558034.1

2. Adenylsuccinate lyase, EC 4.3.2.2
   N6-(1,2-Dicarboxyethyl)-AMP <=> AMP + Fumarate  (cytosol)
   Genes: WP_093557959.1

3. Adenylosuccinate lyase, EC 4.3.2.2
   (S)-2-[5-Amino-1-(5-phospho-D-ribosyl)imidazole-4-carboxamido]succinate <=> 5-Amino-1-(5-Phospho-D-ribosyl)imidazole-4-carboxamide + Fumarate  (cytosol)
   Genes: WP_093557959.1

4. Phosphoribosylaminoimidazolecarboxamide formyltransferase, EC 2.1.2.3
   10-Formyltetrahydrofolate + 5-Amino-1-(5-Phospho-D-ribosyl)imidazole-4-carboxamide <=> 5-Formamido-1-(5-phospho-D-ribosyl)imidazole-4-carboxamide + 5,6,7,8-Tetrahydrofolate  (cytosol)
   Genes: WP_093552345.1

5. IMP cyclohydrolase, EC 3.5.4.10
   H2O + IMP <=> 5-Formamido-1-(5-phospho-D-ribosyl)imidazole-4-carboxamide  (cytosol)
   Genes: WP_093552345.1

6. Phosphoribosylglycinamide formyltransferase, EC 2.1.2.2
   10-Formyltetrahydrofolate + N1-(5-Phospho-D-ribosyl)glycinamide <=> N2-Formyl-N1-(5-phospho-D-ribosyl)glycinamide + H+ + 5,6,7,8-Tetrahydrofolate  (cytosol)
   Genes: WP_093558936.1

7. Phosphoribosylformylglycinamidine synthase, EC 6.3.5.3
   ATP + N2-Formyl-N1-(5-phospho-D-ribosyl)glycinamide + L-Glutamine + H2O => ADP + 2-(Formamido)-N1-(5-phospho-D-ribosyl)acetamidine + L-Glutamate + H+ + Phosphate  (cytosol)
   Genes: WP_093554927.1

8. Phosphoribosylaminoimidazole synthase, EC 6.3.3.1
   ATP + 2-(Formamido)-N1-(5-phospho-D-ribosyl)acetamidine => ADP + 5-amino-1-(5-phospho-D-ribosyl)imidazole + 2 H+ + Phosphate  (cytosol)
   Genes: WP_093557061.1

9. Phosphoribosylaminoimidazole carboxylase, EC 6.3.4.18
   5-amino-1-(5-phospho-D-ribosyl)imidazole + ATP + Bicarbonate => 5-phosphoribosyl-5-carboxyaminoimidazole + ADP + H+ + Phosphate  (cytosol)
   Genes: WP_093557032.1

10. Phosphoribosylaminoimidazole carboxylase (mutase rxn), EC 5.4.99.18
   5-amino-1-(5-phospho-D-ribosyl)imidazole-4-carboxylate <=> 5-phosphoribosyl-5-carboxyaminoimidazole  (cytosol)
   Genes: WP_093557031.1

11. Aspartate carbamoyltransferase, EC 2.1.3.2
   L-Aspartate + Carbamoyl phosphate => N-Carbamoyl-L-aspartate + H+ + Phosphate  (cytosol)
   Genes: WP_093558424.1

12. Dihydroorotase, EC 3.5.2.3
   (S)-Dihydroorotate + H2O <=> N-Carbamoyl-L-aspartate + H+  (cytosol)
   Genes: WP_093557909.1 or WP_093558463.1

13. CTP synthase (glutamine), EC 6.3.4.2
   ATP + L-Glutamine + H2O + UTP => ADP + CTP + L-Glutamate + 2 H+ + Phosphate  (cytosol)
   Genes: WP_093561658.1

14. Dihydoorotic acid dehydrogenase (quinone8)
   (S)-Dihydroorotate + Ubiquinone-8 => Orotate + Ubiquinol-8  (cytosol)
   Genes: WP_093558992.1

15. Orotate phosphoribosyltransferase, EC 2.4.2.10
   Orotidine 5'-phosphate + Diphosphate <=> Orotate + 5-Phospho-alpha-D-ribose 1-diphosphate  (cytosol)
   Genes: WP_093552165.1

16. Glutamine phosphoribosyldiphosphate amidotransferase, EC 2.4.2.14
   L-Glutamine + H2O + 5-Phospho-alpha-D-ribose 1-diphosphate => L-Glutamate + Diphosphate + 5-Phospho-beta-D-ribosylamine  (cytosol)
   Genes: WP_093555726.1

17. Phosphoribosylglycinamide synthase, EC 6.3.4.13
   ATP + Glycine + 5-Phospho-beta-D-ribosylamine <=> ADP + N1-(5-Phospho-D-ribosyl)glycinamide + H+ + Phosphate  (cytosol)
   Genes: WP_093553441.1

18. Dihydroorotic acid (menaquinone-8)
   (S)-Dihydroorotate + Menaquinone 8 => Menaquinol 8 + Orotate  (cytosol)
   Genes: WP_093558992.1

19. Dihydoorotic acid dehydrogenase  irreversible, EC 1.3.99.11
   (S)-Dihydroorotate + O2 => Hydrogen peroxide + Orotate  (cytosol)
   Genes: WP_093558992.1

20. IMP dehydrogenase, EC 1.1.1.205
   H2O + IMP + NAD+ => H+ + NADH + Xanthosine 5'-phosphate  (cytosol)
   Genes: WP_093555054.1 or WP_093560709.1

21. GMP synthase, EC 6.3.5.2
   ATP + L-Glutamine + H2O + Xanthosine 5'-phosphate => AMP + L-Glutamate + GMP + 2 H+ + Diphosphate  (cytosol)
   Genes: WP_093560711.1

22. Orotidine-5'-phosphate decarboxylase, EC 4.1.1.23
   H+ + Orotidine 5'-phosphate => CO2 + UMP  (cytosol)
   Genes: WP_093555423.1

23. Phosphoribosylaminoimidazolesuccinocarboxamide synthase, EC 6.3.2.6
   5-amino-1-(5-phospho-D-ribosyl)imidazole-4-carboxylate + L-Aspartate + ATP => (S)-2-[5-Amino-1-(5-phospho-D-ribosyl)imidazole-4-carboxamido]succinate + ADP + H+ + Phosphate  (cytosol)
   Genes: WP_093557030.1

Subsystem: Purine and Pyrimidine Biosynthesis